Organism: Tahibacter aquaticus. Proteins placed by automatic annotation (unreviewed entries).

Sub-pathway: glutaryl-CoA from L-lysine
Step 6 of 6: dihydrolipoyllysine-residue succinyltransferase (EC 2.3.1.61). Genes: DFR29_106188 (A0A4R6YYG2)
  N(6)-[(R)-dihydrolipoyl]-L-lysyl-[protein] + succinyl-CoA = N(6)-[(R)-S(8)-succinyldihydrolipoyl]-L-lysyl-[protein] + CoA [RHEA:15213]

Pathway: L-lysine degradation via saccharopine pathway (amino-acid degradation) in Tahibacter aquaticus.
